Target: Pcdhb2
Organism: Mus musculus (translated from human by orthology)
Identifier: Q91Y00

Regulation collected from pathway and interaction resources:
Pcdhb2 acts on Pcdhb2 [CellChatDB; PMID 32694982, 35253643]